Pentose phosphate pathway in Aquirufa nivalisilvae

Class: Carbohydrate degradation. Proteins placed by automatic annotation (unreviewed entries).

Sub-pathway: D-glyceraldehyde 3-phosphate and beta-D-fructose 6-phosphate from D-ribose 5-phosphate and D-xylulose 5-phosphate (non-oxidative stage)
Step 2 of 3: transaldolase (EC 2.2.1.2). Genes: talA (HME7025_01731, A0A2S2DW61)
  D-sedoheptulose 7-phosphate + D-glyceraldehyde 3-phosphate = D-erythrose 4-phosphate + beta-D-fructose 6-phosphate [RHEA:17053]
